EMBL GEMs Nostoc piscinale CENA21: Vitamins and Cofactor Biosynthesis
Organism: Nostoc piscinale CENA21
5 reactions and 3 genes.
The model file names no subsystems; reactions are grouped by the subsystem or pathway that their identifiers have in BiGG, VMH, KEGG or MetaCyc, so a group may be only a fragment of its pathway.

1. Hydroxymethylpyrimidine kinase (CTP) (HMPK2)
   4-Amino-5-hydroxymethyl-2-methylpyrimidine + CTP -> 4-Amino-2-methyl-5-phosphomethylpyrimidine + CDP + H+  (cytosol)
   Genes: WP_062287417.1

2. Hydroxymethylpyrimidine kinase (UTP) (HMPK3)
   4-Amino-5-hydroxymethyl-2-methylpyrimidine + UTP -> 4-Amino-2-methyl-5-phosphomethylpyrimidine + H+ + UDP  (cytosol)
   Genes: WP_062287417.1

3. Hydroxymethylpyrimidine kinase (GTP) (HMPK4)
   4-Amino-5-hydroxymethyl-2-methylpyrimidine + GTP -> 4-Amino-2-methyl-5-phosphomethylpyrimidine + GDP + H+  (cytosol)
   Genes: WP_062287417.1

4. 5,10-methylenetetrahydrofolate reductase (FADH2) (MTHFR), EC 1.7.99.5
   Flavin adenine dinucleotide reduced + H+ + 5,10-Methylenetetrahydrofolate -> 5-Methyltetrahydrofolate + Flavin adenine dinucleotide oxidized  (cytosol)
   Genes: WP_062297781.1

5. Phosphopantothenate-cysteine ligase (PPNCL), EC 6.3.2.5
   D-4'-Phosphopantothenate + CTP + L-Cysteine -> N-((R)-4-Phosphopantothenoyl)-L-cysteine + CDP + H+ + Phosphate  (cytosol)
   Genes: WP_062297110.1

Genes: WP_062287417.1, WP_062297781.1, WP_062297110.1